One subsystem of 1056496.3 (emmamglass/ProbioticsAndWomensHealth), a genome-scale metabolic model of Stutzerimonas nosocomialis: 13 reactions and 17 genes.
The model file names no subsystems; reactions are grouped by the subsystem or pathway that their identifiers have in BiGG, VMH, KEGG or MetaCyc, so a group may be only a fragment of its pathway.
Gene identifiers with a prefix, such as psj:PSJM300_15760, appear to be sequence matches in KEGG and can belong to other species.

1. 4-Hydroxybenzoate Carboxy-Lyase (Phenol-Forming), EC 4.1.1.61
   4-Hydroxybenzoate + H+ -> Phenol + CO2  (cytosol)
   Genes: psj:PSJM300_15760 or pstt:CH92_11615

2. Acylamide aminohydrolase, EC 3.5.1.4
   Benzamide + H2O -> Benzoate + NH3  (cytosol)
   Genes: haa:A5892_02580 or lagg:B0E33_10030 or vei:Veis_0353

3. Nitrile aminohydrolase, EC 3.5.5.1
   Cyanobenzene + 2 H2O <-> NH3 + Benzoate  (cytosol)
   Genes: dar:Daro_3329

4. vanillin:NAD oxidoreductase, EC 1.2.1.67
   Vanillin + H2O + NAD <-> Vanillate + NADH + 2 H+  (cytosol)
   Genes: phr:C6569_00880 or pstg:E8M01_18255

5. vanillate:oxygen oxidoreductase (demethylating), EC 1.14.13.82
   NADH + O2 + H+ + Vanillate -> H2O + NAD + Formaldehyde + Protocatechuate  (cytosol)
   Genes: pstt:CH92_04375 or vap:Vapar_5693 or pstt:CH92_04380

6. (S)-2-Hydroxy-2-Phenylacetate:Acceptor 2-Oxidoreductase, EC 1.1.99.31
   (S)-Mandelate + FMN <-> FMNH2 + Benzoylformate  (cytosol)
   Genes: bhm:D558_0941

7. anthranilyl-CoA,NADH:oxygen oxidoreductase (de-aromatizing), EC 1.14.13.40
   Anthranilyl-CoA + 2 NADPH + O2 + 2 H+ -> 2-Amino-5-oxo-cyclohex-1-enecarboxy-CoA + H2O + 2 NADP  (cytosol)
   Genes: mmm:W7S_08110

8. anthranilyl-CoA,NADH:oxygen oxidoreductase (de-aromatizing), EC 1.14.13.40
   2 NADH + O2 + 2 H+ + Anthranilyl-CoA -> 2-Amino-5-oxo-cyclohex-1-enecarboxy-CoA + H2O + 2 NAD  (cytosol)
   Genes: mmm:W7S_08110

9. rxn07541, EC 1.7.1.-
   o-Nitrobenzoate + 2 NADPH + 2 H+ <-> o-Hydroxylaminobenzoate + H2O + 2 NADP  (cytosol)
   Genes: ag:BAF56676

10. Nitrobenzene 1,2-Dioxygenase, EC 1.14.-.-
   Nitrobenzol + O2 + 2 H+ <-> Nitrite + Catechol  (cytosol)
   Genes: bana:BARAN1_0305

11. nitrosobenzene:NADP+ oxidoreductase, EC 1.7.1.-
   NADPH + H+ + Nitrobenzol <-> Nitrosobenzene + H2O + NADP  (cytosol)
   Genes: ag:AAK26512

12. hydroxylaminobenzene:NADP+ oxidoreductase, EC 1.7.1.-
   NADPH + H+ + Nitrosobenzene <-> N-Hydroxyarylamine + NADP  (cytosol)
   Genes: ag:AAK26512

13. 5,5'-dehydrodivanillate,NADPH:oxygen oxidoreductase (demethylating)
   2,2'-dihydroxy-3,3'-dimethoxy-5,5'-dicarboxybiphenyl + NADPH + O2 + H+ -> 2,2',3-Trihydroxy-3'-methoxy-5,5'-dicarboxybiphenyl + H2O + NADP + Formaldehyde  (cytosol)
   Genes: vbo:CKY39_11535

Subsystem: Aminobenzoate degradation